Protein homeostasis > ubiquitin-proteasome system > ubiquitin-fold protein conjugation > RUB/NEDD8 conjugation (neddylation) > RUB activating E1 heterodimer > small component AXR1/AXL
Helianthus annuus, MapMan bin assignment (PLAZA 5.0)

Identifier: 19.2.2.3.2.2
Parent bin: Protein homeostasis > ubiquitin-proteasome system > ubiquitin-fold protein conjugation > RUB/NEDD8 conjugation (neddylation) > RUB activating E1 heterodimer

Genes assigned to this bin (1):
- HanXRQChr05g0144141
